L-proline biosynthesis I

Organism: Zea mays CML277
Source: MaizeGDB_E2P2_CML277 E2P2 pathway table (computationally predicted pathway/genome database)

Identifier: PROSYN-PWY
Pathway class: L-proline Biosynthesis
Linked pathways: L-glutamate -> L-glutamate Biosynthesis
Evidence in the reference record: experimental

Steps:
1. L-glutamate + ATP => γ-L-glutamyl 5-phosphate + ADP (EC 2.7.2.11; GLUTKIN-RXN)
   enzyme: glutamate 5-kinase, encoded by Zm00024ab139870, Zm00024ab294940, Zm00024ab354930, Zm00024ab375650
2. γ-L-glutamyl 5-phosphate + NADPH + H+ => L-glutamate 5-semialdehyde + phosphate + NADP+ (EC 1.2.1.41; GLUTSEMIALDEHYDROG-RXN)
   enzyme: glutamate-5-semialdehyde dehydrogenase, encoded by Zm00024ab139870, Zm00024ab294940, Zm00024ab354930, Zm00024ab375650
3. L-glutamate 5-semialdehyde <=> H+ + H2O + (S)-1-pyrroline-5-carboxylate (SPONTPRO-RXN; spontaneous)
4. (S)-1-pyrroline-5-carboxylate + NAD(P)H + 2 H+ => L-proline + NAD(P)+ (EC 1.5.1.2; PYRROLINECARBREDUCT-RXN)
   enzyme: pyrroline-5-carboxylate reductase, encoded by Zm00024ab143900

Genes (5): Zm00024ab139870, Zm00024ab294940, Zm00024ab354930, Zm00024ab375650, Zm00024ab143900
